MapMan bin: Cytoskeleton organisation > actin and tubulin folding > CCT chaperonin folding complex > subunit alpha (CCT1)
Species: Davidia involucrata
Database: MapMan bin assignment (PLAZA 5.0)
Identifier: 20.3.1.1
Parent bin: Cytoskeleton organisation > actin and tubulin folding > CCT chaperonin folding complex

Genes assigned to this bin (2):
- Dinv06562
- Dinv28581
